MapMan bin: Protein homeostasis > ubiquitin-proteasome system > N-degron pathways > Pro/N-degron pathway > GID ubiquitination complex > N-recognin component GID4/GID10
Species: Tarenaya hassleriana
Database: MapMan bin assignment (PLAZA 5.0)
Identifier: 19.2.1.3.1.4
Parent bin: Protein homeostasis > ubiquitin-proteasome system > N-degron pathways > Pro/N-degron pathway > GID ubiquitination complex

Genes assigned to this bin (1):
- THA.LOC104823414
